A KEGG organism pathway
Organism: Devosia oryziradicis (Prokaryotes > Bacteria > Alphaproteobacteria > Devosia)
Derived from the reference map by orthology, which does not show that the pathway is active here.

[Reaction sequence 1 (genes listed for only part of it)]
1. D-Erythrose 4-phosphate <=> 4-Phospho-D-erythronate. Reaction R01825. No gene is listed for this step.
2. 4-Phospho-D-erythronate <=> 2-Oxo-3-hydroxy-4-phosphobutanoate. Reaction R04210. No gene is listed for this step.
3. 2-Oxo-3-hydroxy-4-phosphobutanoate <=> O-Phospho-4-hydroxy-L-threonine. O-Phospho-4-hydroxy-L-threonine + 2-Oxoglutarate <=> 2-Oxo-3-hydroxy-4-phosphobutanoate + L-Glutamate (R05085, EC 2.6.1.52). Catalysed by phosphoserine aminotransferase: JI749_06155.
4. O-Phospho-4-hydroxy-L-threonine => 2-Amino-3-oxo-4-phosphonooxybutyrate. O-Phospho-4-hydroxy-L-threonine + NAD+ <=> 2-Amino-3-oxo-4-phosphonooxybutyrate + NADH + H+ (R05681, EC 1.1.1.262). Catalysed by 4-hydroxythreonine-4-phosphate dehydrogenase: pdxA (JI749_14105).
5. 2-Amino-3-oxo-4-phosphonooxybutyrate => 3-Amino-2-oxopropyl phosphate. 2-Amino-3-oxo-4-phosphonooxybutyrate <=> 3-Amino-2-oxopropyl phosphate + CO2 (R07406, EC 1.1.1.262). Catalysed by 4-hydroxythreonine-4-phosphate dehydrogenase: pdxA.
6. 3-Amino-2-oxopropyl phosphate => Pyridoxine phosphate. 3-Amino-2-oxopropyl phosphate + 1-Deoxy-D-xylulose 5-phosphate <=> Pyridoxine phosphate + Orthophosphate + 2 H2O (R05838, EC 2.6.99.2). Catalysed by pyridoxine 5-phosphate synthase: JI749_09165.
7. Pyridoxine phosphate => Pyridoxal phosphate. Pyridoxine phosphate + Oxygen <=> Hydrogen peroxide + Pyridoxal phosphate (R00278, EC 1.4.3.5). Catalysed by pyridoxamine 5'-phosphate oxidase: pdxH (JI749_15635).

[Further reactions]
- O-Phospho-4-hydroxy-L-threonine => 4-Hydroxy-L-threonine. O-Phospho-4-hydroxy-L-threonine + H2O <=> 4-Hydroxy-L-threonine + Orthophosphate (R05086, EC 4.2.3.1). Catalysed by threonine synthase: JI749_16025.
- Pyridoxine <=> Pyridoxal. Pyridoxine + NADP+ <=> Pyridoxal + NADPH + H+ (R01708, EC 1.1.1.65). Catalysed by pyridoxine 4-dehydrogenase: JI749_04745.
- Pyridoxine <=> Pyridoxal. Pyridoxine + Oxygen <=> Pyridoxal + Hydrogen peroxide (R01711, EC 1.4.3.5). Catalysed by pyridoxamine 5'-phosphate oxidase: pdxH.
- Pyridoxamine phosphate => Pyridoxal phosphate. Pyridoxamine phosphate + H2O + Oxygen <=> Pyridoxal phosphate + Ammonia + Hydrogen peroxide (R00277, EC 1.4.3.5). Catalysed by pyridoxamine 5'-phosphate oxidase: pdxH.
- Pyridoxamine <=> Pyridoxal. Pyridoxamine + H2O + Oxygen <=> Pyridoxal + Ammonia + Hydrogen peroxide (R01710, EC 1.4.3.5). Catalysed by pyridoxamine 5'-phosphate oxidase: pdxH.

This pathway is Vitamin B6 metabolism - Devosia oryziradicis.
KEGG pathway doy00750
Class: Metabolism > Metabolism of cofactors and vitamins
